Pathway: Degradation of flavonoids - Phaeobacter sp. G2
KEGG pathway phae00946
Organism: Phaeobacter sp. G2 (Prokaryotes > Bacteria > Alphaproteobacteria > Phaeobacter)
The steps and any description are KEGG's general ones. This genome's genes are matched to them by orthology.
Class: Metabolism > Biosynthesis of other secondary metabolites

Reactions
- 5-Hydroxy-5-(4-hydroxyphenyl)-3-oxopentanoate => 4-Hydroxy-4-(4-hydroxyphenyl)-butan-2-one. 5-Hydroxy-5-(4-hydroxyphenyl)-3-oxopentanoate <=> 4-Hydroxy-4-(4-hydroxyphenyl)-butan-2-one + CO2 (R13078). Catalysed by naringenin degradation protein FdeI: N1037_07895.
- 4-Hydroxy-4-(4-hydroxyphenyl)-butan-2-one => 4-Hydroxycinnamoylmethane. 4-Hydroxy-4-(4-hydroxyphenyl)-butan-2-one <=> 4-Hydroxycinnamoylmethane + H2O (R13079). Catalysed by naringenin degradation protein FdeI: N1037_07895.
